EMBL GEMs Geothrix fermentans DSM 14018: Nitrogen metabolism
Organism: Geothrix fermentans DSM 14018
10 reactions and 9 genes.
The model file names no subsystems; reactions are grouped by the subsystem or pathway that their identifiers have in BiGG, VMH, KEGG or MetaCyc, so a group may be only a fragment of its pathway.

1. Agmatine deaminase, EC 3.5.3.12
   Agmatine + H2O → H+ + Ammonium + N-Carbamoylputrescine  (cytosol)
   Genes: WP_026854201.1

2. N-carbamoylputrescine amidohydrolase
   2 H+ + 2 H2O + N-Carbamoylputrescine → Bicarbonate + Ammonium + Putrescine  (cytosol)
   Genes: WP_043483967.1

3. Carbamate kinase, EC 2.7.2.2
   ATP + CO2 + Ammonium ⇌ ADP + Carbamoyl phosphate + 2 H+  (cytosol)
   Genes: WP_052571348.1

4. L-glutamate ferredoxin oxidoreductase, EC 1.4.7.1
   2-Oxoglutarate + L-Glutamine + 2 H+ + 2 Reduced ferredoxin → 2 L-Glutamate + 2 Oxidized ferredoxin  (cytosol)
   Genes: WP_026853796.1

5. GLYCL 2, EC 2.1.2.10
   CO2 + 5,10-Methylenetetrahydrofolate + Nicotinamide adenine dinucleotide - reduced + Ammonium → Glycine + Nicotinamide adenine dinucleotide + 5,6,7,8-Tetrahydrofolate  (cytosol)
   Genes: WP_026853724.1

6. Carboxylic acid dissociation
   CO2 + H2O ⇌ Carbonic acid  (cytosol)
   Genes: WP_052571960.1

7. Nitric Oxide reductase (cytochrome b) periplasmic
   Menaquinol 8 [cytosol] + 2 Nitric oxide [periplasm] → Menaquinone 8 [cytosol] + H2O [periplasm] + Nitrous oxide [periplasm]
   Genes: WP_026853729.1

8. Nitrite Reductase (Ubiquinole-8, periplasm)
   3 Ubiquinol-8 [cytosol] + 2 H+ [periplasm] + Nitrite [periplasm] → 3 Ubiquinone-8 [cytosol] + 2 H2O [periplasm] + Ammonium [periplasm]

9. Nitrite Reductase (Menaquinole-8, periplasm)
   3 Menaquinol 8 [cytosol] + 2 H+ [periplasm] + Nitrite [periplasm] → 3 Menaquinone 8 [cytosol] + 2 H2O [periplasm] + Ammonium [periplasm]
   Genes: WP_026852174.1 and WP_052571042.1

10. Nitrite reductase (cytochrome) periplasmic
   8 H+ + Nitrite + 6 Periplasmic cytochromes c type - reduced → 2 H2O + Ammonium + 6 Periplasmic cytochromes c type oxidized  (periplasm)
   Genes: WP_052571042.1